Pathway: Arginine and proline metabolism - Pleurocapsa sp. PCC 7327
KEGG pathway plp00330
Organism: Pleurocapsa sp. PCC 7327 (Prokaryotes > Bacteria > Cyanobacteriota > Pleurocapsa)
Projected from a reference pathway through KEGG orthologs, so not all of it need apply to this organism.
Class: Metabolism > Amino acid metabolism

[Polyamine biosynthesis, arginine => agmatine => putrescine => spermidine (module M00133, complete in this genome)]
1. L-Arginine => Agmatine. L-Arginine <=> Agmatine + CO2 (R00566, EC 4.1.1.19). Catalysed by arginine decarboxylase: Ple7327_4031.
2. Agmatine => Putrescine. Agmatine + H2O <=> Putrescine + Urea (R01157, EC 3.5.3.11). Catalysed by agmatinase: Ple7327_0290, Ple7327_1637.
3. New starting compound: S-Adenosyl-L-methionine => S-Adenosylmethioninamine. S-Adenosyl-L-methionine + H+ <=> S-Adenosylmethioninamine + CO2 (R00178, EC 4.1.1.50). Catalysed by S-adenosylmethionine decarboxylase: Ple7327_0837.
4. S-Adenosylmethioninamine + Putrescine => Spermidine. S-Adenosylmethioninamine + Putrescine <=> 5'-Methylthioadenosine + Spermidine (R01920, EC 2.5.1.16). Catalysed by spermidine synthase: Ple7327_2607, Ple7327_2328.

[Proline biosynthesis, glutamate => proline (module M00015, complete in this genome)]
1. L-Glutamate => L-Glutamyl 5-phosphate. ATP + L-Glutamate <=> ADP + L-Glutamyl 5-phosphate (R00239, EC 2.7.2.11). Catalysed by glutamate 5-kinase: Ple7327_2460.
2. L-Glutamyl 5-phosphate => L-Glutamate 5-semialdehyde. L-Glutamate 5-semialdehyde + Orthophosphate + NADP+ <=> L-Glutamyl 5-phosphate + NADPH + H+ (R03313, EC 1.2.1.41). Catalysed by glutamate-5-semialdehyde dehydrogenase: Ple7327_0884, Ple7327_3978.
3. L-Glutamate 5-semialdehyde <=> (S)-1-Pyrroline-5-carboxylate. L-Glutamate 5-semialdehyde <=> (S)-1-Pyrroline-5-carboxylate + H2O (R03314). Non-enzymatic.
4. (S)-1-Pyrroline-5-carboxylate <=> L-Proline. L-Proline + NADP+ <=> (S)-1-Pyrroline-5-carboxylate + NADPH + H+ (R01251, EC 1.5.1.2). Catalysed by pyrroline-5-carboxylate reductase: Ple7327_1239.

[Proline degradation, proline => glutamate (module M00970, complete in this genome)]
1. L-Proline => (S)-1-Pyrroline-5-carboxylate. L-Proline + Quinone <=> (S)-1-Pyrroline-5-carboxylate + Hydroquinone (R01253, EC 1.5.5.2). Catalysed by RHH-type transcriptional regulator, proline utilization regulon repressor / proline dehydrogenase / delta 1-pyrroline-5-carboxylate dehydrogenase: Ple7327_2699.
2. (S)-1-Pyrroline-5-carboxylate <=> L-Glutamate 5-semialdehyde. L-Glutamate 5-semialdehyde <=> (S)-1-Pyrroline-5-carboxylate + H2O (R03314). Non-enzymatic.
3. L-Glutamate 5-semialdehyde => L-Glutamate. L-Glutamate 5-semialdehyde + NADP+ + H2O <=> L-Glutamate + NADPH + H+ (R13148, EC 1.2.1.88). Catalysed by RHH-type transcriptional regulator, proline utilization regulon repressor / proline dehydrogenase / delta 1-pyrroline-5-carboxylate dehydrogenase: Ple7327_2699.

[Proline metabolism (module M00972, partly present)]
1. L-Ornithine <=> L-Glutamate 5-semialdehyde. L-Ornithine + 2-Oxoglutarate <=> L-Glutamate 5-semialdehyde + L-Glutamate (R00667, EC 2.6.1.13). Catalysed by ornithine--oxo-acid transaminase: Ple7327_1330, Ple7327_2930.
2. L-Glutamate 5-semialdehyde <=> (S)-1-Pyrroline-5-carboxylate. L-Glutamate 5-semialdehyde <=> (S)-1-Pyrroline-5-carboxylate + H2O (R03314). Non-enzymatic.
3. (S)-1-Pyrroline-5-carboxylate <=> L-Proline. L-Proline + NAD+ <=> (S)-1-Pyrroline-5-carboxylate + NADH + H+ (R01248, EC 1.5.1.2). Catalysed by pyrroline-5-carboxylate reductase: Ple7327_1239. Alternatively: Reaction R01251 (Ple7327_1239), as in step 4 of module M00015.
4. L-Proline => (S)-1-Pyrroline-5-carboxylate. Reaction R01253 (Ple7327_2699), as in step 1 of module M00970.

[Further reactions]
* N-Acetylputrescine => N4-Acetylaminobutanal. N-Acetylputrescine + H2O + Oxygen <=> N4-Acetylaminobutanal + Ammonia + Hydrogen peroxide (R04025, EC 1.4.3.4). Catalysed by monoamine oxidase: Ple7327_2725.
* 4-Guanidinobutanamide => 4-Guanidinobutanoate. 4-Guanidinobutanamide + H2O <=> 4-Guanidinobutanoate + Ammonia (R03180, EC 3.5.1.4). Catalysed by amidase: Ple7327_1911.
* Putrescine => N-Acetylputrescine. Acetyl-CoA + Putrescine <=> CoA + N-Acetylputrescine (R01154, EC 2.3.1.57). Catalysed by diamine N-acetyltransferase: Ple7327_2823.
* Creatinine <=> Creatine. Creatinine + H2O <=> Creatine (R01884, EC 3.5.2.10). Catalysed by creatinine amidohydrolase: Ple7327_0991.
* Creatinine => N-Methylhydantoin. Creatinine + H2O <=> N-Methylhydantoin + Ammonia (R02922, EC 3.5.4.21). Catalysed by cytosine/creatinine deaminase: Ple7327_0982; cytosine/creatinine deaminase: Ple7327_2104.
* L-Glutamate 5-semialdehyde => L-Glutamate. L-Glutamate 5-semialdehyde + NAD+ + H2O <=> L-Glutamate + NADH + H+ (R00245, EC 1.2.1.88). Catalysed by RHH-type transcriptional regulator, proline utilization regulon repressor / proline dehydrogenase / delta 1-pyrroline-5-carboxylate dehydrogenase: Ple7327_2699.
* (S)-1-Pyrroline-5-carboxylate => L-Glutamate. (S)-1-Pyrroline-5-carboxylate + NAD+ + 2 H2O <=> L-Glutamate + NADH + H+ (R00707, EC 1.2.1.88). Catalysed by RHH-type transcriptional regulator, proline utilization regulon repressor / proline dehydrogenase / delta 1-pyrroline-5-carboxylate dehydrogenase: Ple7327_2699.
* L-1-Pyrroline-3-hydroxy-5-carboxylate => Hydroxyproline. Hydroxyproline + NAD+ <=> L-1-Pyrroline-3-hydroxy-5-carboxylate + NADH + H+ (R03291, EC 1.5.1.2). Catalysed by pyrroline-5-carboxylate reductase: Ple7327_1239.
* L-1-Pyrroline-3-hydroxy-5-carboxylate => Hydroxyproline. Hydroxyproline + NADP+ <=> L-1-Pyrroline-3-hydroxy-5-carboxylate + NADPH + H+ (R03293, EC 1.5.1.2). Catalysed by pyrroline-5-carboxylate reductase: Ple7327_1239.
* L-4-Hydroxyglutamate semialdehyde => L-erythro-4-Hydroxyglutamate. L-erythro-4-Hydroxyglutamate + NADH + H+ <=> L-4-Hydroxyglutamate semialdehyde + NAD+ + H2O (R05051, EC 1.2.1.88). Catalysed by RHH-type transcriptional regulator, proline utilization regulon repressor / proline dehydrogenase / delta 1-pyrroline-5-carboxylate dehydrogenase: Ple7327_2699.
* L-erythro-4-Hydroxyglutamate => (4R)-4-Hydroxy-2-oxoglutarate. L-erythro-4-Hydroxyglutamate + 2-Oxoglutarate <=> (4R)-4-Hydroxy-2-oxoglutarate + L-Glutamate (R05052, EC 2.6.1.1). Catalysed by aspartate aminotransferase: Ple7327_3844, Ple7327_0425.
* L-1-Pyrroline-3-hydroxy-5-carboxylate => L-erythro-4-Hydroxyglutamate. L-1-Pyrroline-3-hydroxy-5-carboxylate + NAD+ + 2 H2O <=> L-erythro-4-Hydroxyglutamate + NADH + H+ (R04444, EC 1.2.1.88). Catalysed by RHH-type transcriptional regulator, proline utilization regulon repressor / proline dehydrogenase / delta 1-pyrroline-5-carboxylate dehydrogenase: Ple7327_2699.
* L-1-Pyrroline-3-hydroxy-5-carboxylate => L-erythro-4-Hydroxyglutamate. L-1-Pyrroline-3-hydroxy-5-carboxylate + NADP+ + 2 H2O <=> L-erythro-4-Hydroxyglutamate + NADPH + H+ (R04445, EC 1.2.1.88). Catalysed by RHH-type transcriptional regulator, proline utilization regulon repressor / proline dehydrogenase / delta 1-pyrroline-5-carboxylate dehydrogenase: Ple7327_2699.
* Peptide => L-Proline. Peptide + H2O <=> L-Proline + Peptide (R00135, EC 3.4.11.5). Catalysed by proline iminopeptidase: Ple7327_1120.

[Modules complete in this genome]
* Polyamine biosynthesis, arginine => agmatine => putrescine => spermidine (M00133)
* Proline biosynthesis, glutamate => proline (M00015)
* Proline degradation, proline => glutamate (M00970)
